Vitamin B5 (pantothenate) metabolism

Organism: Saccharomyces cerevisiae
Source: Reactome R-SCE-199220; GO: pantothenate metabolic process (GO:0015939)

Inferred computationally, by protein orthology, from the curated human pathway; names of forms and residue numbers follow that pathway's proteins.

Parent pathway: Metabolism of water-soluble vitamins and cofactors
Child pathways:
- Coenzyme A biosynthesis

PMID: 2981478, 12815048

Steps (the source gives no order):

Step 1. PANK4 hydrolyzes PPANT to pantetheine
Inputs: PPANT + H2O
Outputs: Pi + Pantetheine
Compartment: cytosol
Enzyme or catalyst: CAB1, phosphatase activity (EC 3.1.3)
Where:
  PPANT = D-pantetheine 4'-phosphate(2-)
PMID: 32234503, 27322068
Follows, from another pathway: 3xPPCDC:3FMN decarboxylates PPC (in Coenzyme A biosynthesis)

Step 2. CoA(out) <=> CoA(in)
Inputs: CoA-SH [cytosol]
Outputs: CoA [mitochondrial matrix]
Enzyme or catalyst: LEU5 [mitochondrial inner membrane], coenzyme A transmembrane transporter activity
Where:
  CoA-SH = coenzyme A(4-)
  CoA = coenzyme A(4-)
PMID: 17242360, 32234503, 11158296
Follows, from another pathway: COASY phosphorylates DP-CoA (in Coenzyme A biosynthesis)

Step 3. ADP(in) + CoA(out) => ADP(out) + CoA(in)
Inputs: CoA-SH [cytosol] + ADP [mitochondrial matrix]
Outputs: CoA [mitochondrial matrix] + ADP [cytosol]
Enzyme or catalyst: UGO1 [mitochondrial inner membrane], coenzyme A transmembrane transporter activity
PMID: 36983025, 19429682
Follows, from another pathway: COASY phosphorylates DP-CoA (in Coenzyme A biosynthesis)

Participating genes (sub-pathways included) (7): CAB1, CAB2, CAB3, CAB4, CAB5, LEU5, UGO1